Nucleotide metabolism > pyrimidines > de novo biosynthesis
Lolium perenne, MapMan bin assignment (PLAZA 5.0)

Identifier: 6.2.1
Parent bin: Nucleotide metabolism > pyrimidines
Child terms with annotated genes: Nucleotide metabolism > pyrimidines > de novo biosynthesis > carbamoyl phosphate synthetase heterodimer (2); Nucleotide metabolism > pyrimidines > de novo biosynthesis > aspartate transcarbamoylase (1); Nucleotide metabolism > pyrimidines > de novo biosynthesis > dihydroorotate dehydrogenase (1); Nucleotide metabolism > pyrimidines > de novo biosynthesis > UMP synthase (3); Nucleotide metabolism > pyrimidines > de novo biosynthesis > CTP synthetase (5)

Nucleotide metabolism > pyrimidines > de novo biosynthesis > carbamoyl phosphate synthetase heterodimer (2):
- V3.Lp_chr5_0G9406
- V3.Lp_chr3_0G12522

Nucleotide metabolism > pyrimidines > de novo biosynthesis > aspartate transcarbamoylase (1):
- V3.Lp_chr7_0.1G6446

Nucleotide metabolism > pyrimidines > de novo biosynthesis > dihydroorotate dehydrogenase (1):
- V3.Lp_chr2_0G24354

Nucleotide metabolism > pyrimidines > de novo biosynthesis > UMP synthase (3):
V3.Lp_chr3_0G24420, V3.Lp_chr3_0G24428, V3.Lp_chr3_0G24434

Nucleotide metabolism > pyrimidines > de novo biosynthesis > CTP synthetase (5):
V3.Lp_chr3_0G14052, V3.Lp_chr5_0G4330, V3.Lp_scaffold_636G8, V3.Lp_chr1_0G19502, V3.Lp_chr4_0G16486
